Retinol metabolism in Circaetus pectoralis

Class: Cofactor metabolism. Proteins placed by automatic annotation (unreviewed entries).

Member: NADP-retinol dehydrogenase (EC 1.1.1.300). Genes: Rdh10 (CIRPEC_R11789, A0A7L4AEV5)
  all-trans-retinol + NADP(+) = all-trans-retinal + NADPH + H(+) [RHEA:25033]
